# RNA biosynthesis > RNA polymerase II-dependent transcription > transcription co-activation > MEDIATOR complex > regulatory kinase module > component MED12

Organism: Lotus japonicus
Source: MapMan bin assignment (PLAZA 5.0)

Genes assigned to this bin (2):
- Lj1g0005367
- Lj3g0003387

Identifier: 15.3.4.4.4.1
Parent bin: RNA biosynthesis > RNA polymerase II-dependent transcription > transcription co-activation > MEDIATOR complex > regulatory kinase module
